Transferases: transferring phosphorus-containing groups (EC 2.7) in the metabolic network seed_Seed243274_1 of Thermotoga maritima (strain ATCC 43589 / DSM 3109 / JCM 10099 / NBRC 100826 / MSB8)

- ATP:L-glutamate 5-phosphotransferase (rxn00179): ADP + L-glutamyl 5-phosphate <=> ATP + L-glutamate [cytoplasm]. Genes: peg.290. EC 2.7.2.11
- ATP:(R)-glycerate 3-phosphotransferase (rxn01102): ADP + H(+) + (2R)-3-phosphoglycerate <=> (R)-glycerate + ATP [cytoplasm]. Genes: peg.1569. EC 2.7.1.31
- ATP:L-homoserine O-phosphotransferase (rxn01300): ADP + O-phospho-L-homoserine + H(+) <=> ATP + L-homoserine [cytoplasm]. Genes: peg.539. EC 2.7.1.39
- ATP:NAD+ 2'-phosphotransferase (rxn00077): ADP + NADP(+) + H(+) <=> NAD(+) + ATP [cytoplasm]. Genes: peg.1715. EC 2.7.1.23
- NAD kinase (dTTP) (rxn10060): NAD(+) + dTTP <=> NADP(+) + dTDP + H(+) [cytoplasm]. Genes: peg.1715. EC 2.7.1.23
- ATP:4-amino-2-methyl-5-phosphomethylpyrimidine phosphotransferase (rxn03108): 4-amino-2-methyl-5-(diphosphooxymethyl)pyrimidine + ADP <=> 4-amino-2-methyl-5-(phosphooxymethyl)pyrimidine + ATP [cytoplasm]. Genes: peg.783. EC 2.7.4.7
- ATP:pantothenate 4'-phosphotransferase (rxn12510): ADP + H(+) + (R)-4'-phosphopantothenate <=> ATP + (R)-pantothenate [cytoplasm]. Genes: peg.875. EC 2.7.1.33
- ATP:pyruvate,phosphate phosphotransferase (rxn00151): diphosphate + AMP + H(+) + phosphoenolpyruvate <=> ATP + pyruvate + phosphate [cytoplasm]. Genes: peg.269. EC 2.7.9.1
- ATP:pyruvate 2-O-phosphotransferase (rxn00148): ADP + H(+) + phosphoenolpyruvate <=> ATP + pyruvate [cytoplasm]. Genes: peg.207. EC 2.7.1.40
- ATP:shikimate 3-phosphotransferase (rxn01739): ADP + 3-phosphoshikimate + H(+) <=> ATP + shikimate [cytoplasm]. Genes: peg.343. EC 2.7.1.71
- ATP:2,3,2',3'-tetrakis(3-hydroxytetradecanoyl)-D-glucosaminyl-beta-D-1,6-glucosaminyl-alpha-phosphate 4-O'-phosphotransferase (rxn03181): ADP + H(+) + lipid IVA (E. coli) <=> ATP + lipid A disaccharide (E. coli) [cytoplasm]. EC 2.7.1.130
- ATP:thymidine 5'-phosphotransferase (rxn01143): ADP + H(+) + dTMP <=> ATP + thymidine [cytoplasm]. Genes: peg.395. EC 2.7.1.21
- ATP:thiamine diphosphotransferase (rxn00440): AMP + H(+) + thiamine diphosphate <=> ATP + thiamine [cytoplasm]. Genes: peg.880. EC 2.7.6.2
- ATP:dUMP phosphotransferase (rxn01517): ADP + dUDP <=> ATP + dUMP [cytoplasm]. Genes: peg.1588. EC 2.7.4.9
- ATP:D-fructose 6-phosphotransferase (rxn00547): beta-D-fructose 6-phosphate + ADP + H(+) <=> D-fructose + ATP [cytoplasm]. Genes: peg.292. EC 2.7.1.1, 2.7.1.4
- ATP:beta-D-glucose 6-phosphotransferase (rxn01169): beta-D-glucose 6-phosphate + ADP + H(+) <=> beta-D-glucose + ATP [cytoplasm]. Genes: peg.1453. EC 2.7.1.2
- diacylglycerol kinase (n-C14:0) (rxn08295): ADP + 1,2-ditetradecanoyl-sn-glycerol 3-phosphate <=> ATP + 1,2 ditetradecanoylglycerol [cytoplasm]. Genes: peg.401. EC 2.7.1.107
- diacylglycerol kinase (n-C16:0) (rxn08297): ADP + 1,2-dihexadecanoyl-sn-glycerol 3-phosphate <=> ATP + 1,2-dihexadecanoyl-sn-glycerol [cytoplasm]. Genes: peg.401. EC 2.7.1.107
- diacylglycerol kinase (n-C18:0) (rxn08299): ADP + 1,2-dioctadecanoyl-sn-glycerol 3-phosphate <=> ATP + 1,2-dioctadecanoylglycerol [cytoplasm]. Genes: peg.401. EC 2.7.1.107
- Phosphatidylglycerol synthase (n-C14:0) (rxn09109): CMP + Phosphatidylglycerophosphate (ditetradecanoyl, n-C14:0) <=> sn-glycerol 3-phosphate + CDP-1,2-ditetradecanoylglycerol [cytoplasm]. Genes: peg.1841. EC 2.7.8.5
- Phosphatidylglycerol synthase (n-C14:1) (rxn09110): CMP + Phosphatidylglycerophosphate (ditetradec-7-enoyl, n-C14:1) <=> sn-glycerol 3-phosphate + CDP-1,2-ditetradec-7-enoylglycerol [cytoplasm]. Genes: peg.1841. EC 2.7.8.5
- Phosphatidylglycerol synthase (n-C18:1) (rxn09114): CMP + Phosphatidylglycerophosphate (dioctadec-11-enoyl, n-C18:1) <=> sn-glycerol 3-phosphate + CDP-1,2-dioctadec-11-enoylglycerol [cytoplasm]. Genes: peg.1841. EC 2.7.8.5
- isoheptadecanoyl-phosphatidate cytidylyltransferase (rxn10220): CTP + 1,2-diisoheptadecanoyl-sn-glycerol 3-phosphate <=> diphosphate + CDP-1,2-diisoheptadecanoylglycerol [cytoplasm]. Genes: peg.1382. EC 2.7.7.41
- anteisoheptadecanoyl-phosphatidate cytidylyltransferase (rxn10221): CTP + 1,2-dianteisoheptadecanoyl-sn-glycerol 3-phosphate <=> diphosphate + CDP-1,2-dianteisoheptadecanoylglycerol [cytoplasm]. Genes: peg.1382. EC 2.7.7.41
- isotetradecanoyl-phosphatidate cytidylyltransferase (rxn10222): CTP + 1,2-diisotetradecanoyl-sn-glycerol 3-phosphate <=> diphosphate + CDP-1,2-diisotetradecanoylglycerol [cytoplasm]. Genes: peg.1382. EC 2.7.7.41
- isopentadecanoyl-phosphatidate cytidylyltransferase (rxn10223): CTP + 1,2-diisopentadecanoyl-sn-glycerol 3-phosphate <=> diphosphate + CDP-1,2-diisopentadecanoylglycerol [cytoplasm]. Genes: peg.1382. EC 2.7.7.41
- anteisopentadecanoyl-phosphatidate cytidylyltransferase (rxn10224): CTP + 1,2-dianteisopentadecanoyl-sn-glycerol 3-phosphate <=> diphosphate + CDP-1,2-dianteisopentadecanoylglycerol [cytoplasm]. Genes: peg.1382. EC 2.7.7.41
- isohexadecanoyl-phosphatidate cytidylyltransferase (rxn10225): CTP + 1,2-diisohexadecanoyl-sn-glycerol 3-phosphate <=> diphosphate + CDP-1,2-diisohexadecanoylglycerol [cytoplasm]. Genes: peg.1382. EC 2.7.7.41
- isoheptadecanoyl-Diacylglycerol kinase (rxn10253): ADP + 1,2-diisoheptadecanoyl-sn-glycerol 3-phosphate <=> ATP + 1,2-Diisoheptadecanoyl-sn-glycerol [cytoplasm]. Genes: peg.401. EC 2.7.1.107
- anteisoheptadecanoyl-Diacylglycerol kinase (rxn10254): ADP + 1,2-dianteisoheptadecanoyl-sn-glycerol 3-phosphate <=> ATP + 1,2-Dianteisoheptadecanoyl-sn-glycerol [cytoplasm]. Genes: peg.401. EC 2.7.1.107
- isotetradecanoyl-Diacylglycerol kinase (rxn10255): ADP + 1,2-diisotetradecanoyl-sn-glycerol 3-phosphate <=> ATP + 1,2-Diisotetradecanoyl-sn-glycerol [cytoplasm]. Genes: peg.401. EC 2.7.1.107
- isopentadecanoyl-Diacylglycerol kinase (rxn10256): ADP + 1,2-diisopentadecanoyl-sn-glycerol 3-phosphate <=> ATP + 1,2-Diisopentadecanoyl-sn-glycerol [cytoplasm]. Genes: peg.401. EC 2.7.1.107
- anteisopentadecanoyl-Diacylglycerol kinase (rxn10257): ADP + 1,2-dianteisopentadecanoyl-sn-glycerol 3-phosphate <=> ATP + 1,2-Dianteisopentadecanoyl-sn-glycerol [cytoplasm]. Genes: peg.401. EC 2.7.1.107
- isohexadecanoyl-Diacylglycerol kinase (rxn10258): ADP + 1,2-diisohexadecanoyl-sn-glycerol 3-phosphate <=> ATP + 1,2-Diisohexadecanoyl-sn-glycerol [cytoplasm]. Genes: peg.401. EC 2.7.1.107
- isoheptadecanoyl-CDPdiacylglycerol:sn-glycerol-3-phosphate 3-phosphatidyltransferase (rxn10259): CMP + Diisoheptadecanoylphosphatidylglycerophosphate <=> sn-glycerol 3-phosphate + CDP-1,2-diisoheptadecanoylglycerol [cytoplasm]. Genes: peg.1841. EC 2.7.8.5
- anteisoheptadecanoyl-CDPdiacylglycerol:sn-glycerol-3-phosphate 3-phosphatidyltransferase (rxn10260): CMP + Dianteisoheptadecanoylphosphatidylglycerophosphate <=> sn-glycerol 3-phosphate + CDP-1,2-dianteisoheptadecanoylglycerol [cytoplasm]. Genes: peg.1841. EC 2.7.8.5
- isotetradecanoyl-CDPdiacylglycerol:sn-glycerol-3-phosphate 3-phosphatidyltransferase (rxn10261): CMP + Diisotetradecanoylphosphatidylglycerophosphate <=> sn-glycerol 3-phosphate + CDP-1,2-diisotetradecanoylglycerol [cytoplasm]. Genes: peg.1841. EC 2.7.8.5
- isopentadecanoyl-CDPdiacylglycerol:sn-glycerol-3-phosphate 3-phosphatidyltransferase (rxn10262): CMP + Diisopentadecanoylphosphatidylglycerophosphate <=> sn-glycerol 3-phosphate + CDP-1,2-diisopentadecanoylglycerol [cytoplasm]. Genes: peg.1841. EC 2.7.8.5
- anteisopentadecanoyl-CDPdiacylglycerol:sn-glycerol-3-phosphate 3-phosphatidyltransferase (rxn10263): CMP + Dianteisopentadecanoylphosphatidylglycerophosphate <=> sn-glycerol 3-phosphate + CDP-1,2-dianteisopentadecanoylglycerol [cytoplasm]. Genes: peg.1841. EC 2.7.8.5
- isohexadecanoyl-CDPdiacylglycerol:sn-glycerol-3-phosphate 3-phosphatidyltransferase (rxn10264): CMP + Diisohexadecanoylphosphatidylglycerophosphate <=> sn-glycerol 3-phosphate + CDP-1,2-diisohexadecanoylglycerol [cytoplasm]. Genes: peg.1841. EC 2.7.8.5
- palmitoyl-lipoteichoic acid synthesis (n=24), linked, N-acetylglucosamine substituted (rxn10307): 24 UDP + Palmitoyllipoteichoic acid (n=24), linked, N-acetyl-D-glucosamine <=> 24 UDP-N-acetyl-alpha-D-glucosamine + Palmitoyllipoteichoic acid (n=24), linked, unsubstituted [cytoplasm]. Genes: peg.1533 or peg.798. EC 2.7.8.-
- myristoyl-lipoteichoic acid synthesis (n=24), linked, N-acetylglucosamine substituted (rxn10308): 24 UDP + Myristoyllipoteichoic acid (n=24), linked, N-acetyl-D-glucosamine <=> 24 UDP-N-acetyl-alpha-D-glucosamine + Myristoyllipoteichoic acid (n=24), linked, unsubstituted [cytoplasm]. Genes: peg.1533 or peg.798. EC 2.7.8.-
- stearoyl-lipoteichoic acid synthesis (n=24), linked, N-acetylglucosamine substituted (rxn10309): 24 UDP + Stearoyllipoteichoic acid (n=24), linked, N-acetyl-D-glucosamine <=> 24 UDP-N-acetyl-alpha-D-glucosamine + Stearoyllipoteichoic acid (n=24), linked, unsubstituted [cytoplasm]. Genes: peg.1533 or peg.798. EC 2.7.8.-
- isoheptadecanoyl-lipoteichoic acid synthesis (n=24), linked, N-acetylglucosamine substituted (rxn10310): 24 UDP + Isoheptadecanoyllipoteichoic acid (n=24), linked, N-acetyl-D-glucosamine <=> 24 UDP-N-acetyl-alpha-D-glucosamine + Isoheptadecanoyllipoteichoic acid (n=24), linked, unsubstituted [cytoplasm]. Genes: peg.1533 or peg.798. EC 2.7.8.-
- anteisoheptadecanoyl-lipoteichoic acid synthesis (n=24), linked, N-acetylglucosamine substituted (rxn10311): 24 UDP + Anteisoheptadecanoyllipoteichoic acid (n=24), linked, N-acetyl-D-glucosamine <=> 24 UDP-N-acetyl-alpha-D-glucosamine + Anteisoheptadecanoyllipoteichoic acid (n=24), linked, unsubstituted [cytoplasm]. Genes: peg.1533 or peg.798. EC 2.7.8.-
- isotetradecanoyl-lipoteichoic acid synthesis (n=24), linked, N-acetylglucosamine substituted (rxn10312): 24 UDP + Isotetradecanoyllipoteichoic acid (n=24), linked, N-acetyl-D-glucosamine <=> 24 UDP-N-acetyl-alpha-D-glucosamine + Isotetradecanoyllipoteichoic acid (n=24), linked, unsubstituted [cytoplasm]. Genes: peg.1533 or peg.798. EC 2.7.8.-
- isopentadecanoyl-lipoteichoic acid synthesis (n=24), linked, N-acetylglucosamine substituted (rxn10313): 24 UDP + Isopentadecanoyllipoteichoic acid (n=24), linked, N-acetyl-D-glucosamine <=> 24 UDP-N-acetyl-alpha-D-glucosamine + Isopentadecanoyllipoteichoic acid (n=24), linked, unsubstituted [cytoplasm]. Genes: peg.1533 or peg.798. EC 2.7.8.-
- anteisopentadecanoyl-lipoteichoic acid synthesis (n=24), linked, N-acetylglucosamine substituted (rxn10314): 24 UDP + Anteisopentadecanoyllipoteichoic acid (n=24), linked, N-acetyl-D-glucosamine <=> 24 UDP-N-acetyl-alpha-D-glucosamine + Anteisopentadecanoyllipoteichoic acid (n=24), linked, unsubstituted [cytoplasm]. Genes: peg.1533 or peg.798. EC 2.7.8.-
- isohexadecanoyl-lipoteichoic acid synthesis (n=24), linked, N-acetylglucosamine substituted (rxn10315): 24 UDP + Isohexadecanoyllipoteichoic acid (n=24), linked, N-acetyl-D-glucosamine <=> 24 UDP-N-acetyl-alpha-D-glucosamine + Isohexadecanoyllipoteichoic acid (n=24), linked, unsubstituted [cytoplasm]. Genes: peg.1533 or peg.798. EC 2.7.8.-
- ATP:2-amino-4-hydroxy-6-hydroxymethyl-7,8-dihydropteridine 6'-pyrophosphotransferase (rxn02503): AMP + H(+) + (7,8-dihydropterin-6-yl)methyl diphosphate <=> ATP + 6-hydroxymethyl-7,8-dihydropterin [cytoplasm]. Genes: peg.41. EC 2.7.6.3
- UDP-N-acetylmuramoyl-L-alanyl-gamma-D-glutamyl-meso-2,6-diaminopimeloyl-D-alanyl-D-alanine:undecaprenyl-phosphate phospho-N-acetylmuramoyl-pentapeptide-transferase (rxn03904): UMP + di-trans,octa-cis-undecaprenyl diphospho-N-acetyl-alpha-D-muramoyl-L-alanyl-D-glutamyl-meso-2,6-diaminopimeloyl-D-alanyl-D-alanine <=> all-trans-undecaprenyl phosphate + UDP-N-acetylmuramoyl-L-alanyl-D-glutamyl-6-carboxy-L-lysyl-D-alanyl- D-alanine [cytoplasm]. Genes: peg.233. EC 2.7.8.13
- ATP:Sedoheptulose 7-phosphate 1-phosphotransferase (rxn01343): ADP + H(+) + D-sedoheptulose 1,7-bisphosphate <=> ATP + D-sedoheptulose 7-phosphate [cytoplasm]. Genes: peg.208. EC 2.7.1.11
- Phosphatidylglycerol synthase (n-C16:0) (rxn09111): CMP + Phosphatidylglycerophosphate dihexadecanoyl <=> sn-glycerol 3-phosphate + CDP-1,2-dihexadecanoylglycerol [cytoplasm]. Genes: peg.1841. EC 2.7.8.5
- Phosphatidylglycerol synthase (n-C16:1) (rxn09112): CMP + Phosphatidylglycerophosphate dihexadec-9-enoyl <=> sn-glycerol 3-phosphate + CDP-1,2-dihexadec-9-enoylglycerol [cytoplasm]. Genes: peg.1841. EC 2.7.8.5
- Phosphatidylglycerol synthase (n-C18:0) (rxn09113): CMP + Phosphatidylglycerophosphate dioctadecanoyl <=> 1,2-dioctadecanoyl-sn-glycero-3-cytidine 5'-diphosphate + sn-glycerol 3-phosphate [cytoplasm]. Genes: peg.1841. EC 2.7.8.5
- UTP:N-acetyl-alpha-D-glucosamine-1-phosphate uridylyltransferase (rxn00293): UTP + N-acetyl-D-mannosamine 1-phosphate + H(+) <=> diphosphate + UDP-N-acetyl-alpha-D-glucosamine [cytoplasm]. Genes: peg.1613. EC 2.7.7.23
- UDPMurAc(oyl-L-Ala-D-gamma-Glu-L-Lys-D-Ala-D-Ala):undecaprenyl-phosphate phospho-N-acetylmuramoyl-pentapeptide-transferase (rxn03903): UMP + Mur2Ac(oyl-L-Ala-gamma-D-Glu-L-Lys-D-Ala-D-Ala)-di-trans,octa-cis-undecaprenyl diphosphate <=> all-trans-undecaprenyl phosphate + UDP-N-acetyl-alpha-D-muramoyl-L-alanyl-gamma-D-glutamyl-L-lysyl-D-alanyl-D-alanine [cytoplasm]. Genes: peg.233. EC 2.7.8.13
- ATP:L-xylulose 1-phosphotransferase (rxn01390): ADP + L-xylulose 1-phosphate <=> ATP + Lyxulose + H(+) [cytoplasm]. Genes: peg.1063. EC 2.7.1.5
- ATP:D-glycero-beta-D-manno-heptose 7-phosphate 1-phosphotransferase (rxn03918): ADP + D-glycero-beta-D-manno-heptose 1,7-bisphosphate + H(+) <=> ATP + D-glycero-beta-D-manno-heptose 7-phosphate [cytoplasm]. EC 2.7.1.167
- UDP-N-acetyl-D-glucosamine:undecaprenyl-phosphate N-acetyl-D-glucosamine phosphotransferase (rxn08040): N-acetyl-alpha-D-glucosaminyl-di-trans,octa-cis-undecaprenyl diphosphate + UMP <=> UDP-N-acetyl-alpha-D-glucosamine + all-trans-undecaprenyl phosphate [cytoplasm]. Genes: peg.1533 or peg.798. EC 2.7.8.33
- CoA:apo-[acyl-carrier-protein] pantetheinephosphotransferase (rxn06023): adenosine 3',5'-bisphosphate + ACP <=> CoA + Apoprotein [acyl carrier protein] [cytoplasm]. Genes: peg.685. EC 2.7.8.7
- ATP:4-(Cytidine 5'-diphospho)-2-C-methyl-D-erythritol 2-phosphotransferase (rxn03908): ADP + 4-CDP-2-C-methyl-D-erythritol 2-phosphate + H(+) <=> ATP + 4-CDP-2-C-methyl-D-erythritol [cytoplasm]. Genes: peg.1368. EC 2.7.1.148
- CTP: 2-C-Methyl-D-erythritol 4-phosphate cytidylyltransferase (rxn03907): CTP + H(+) + 2-C-methyl-D-erythritol 4-phosphate <=> diphosphate + 4-CDP-2-C-methyl-D-erythritol [cytoplasm]. Genes: peg.1378. EC 2.7.7.60
- CDP-diacylglycerol synthetase (n-C14:0) (rxn08307): CTP + 1,2-ditetradecanoyl-sn-glycerol 3-phosphate <=> diphosphate + CDP-1,2-ditetradecanoylglycerol [cytoplasm]. Genes: peg.1382. EC 2.7.7.41
- CDP-diacylglycerol synthetase (n-C14:1) (rxn08308): CTP + 1,2-ditetradec-7-enoyl-sn-glycerol 3-phosphate <=> diphosphate + CDP-1,2-ditetradec-7-enoylglycerol [cytoplasm]. Genes: peg.1382. EC 2.7.7.41
- CDP-diacylglycerol synthetase (n-C16:0) (rxn08309): CTP + 1,2-dihexadecanoyl-sn-glycerol 3-phosphate <=> diphosphate + CDP-1,2-dihexadecanoylglycerol [cytoplasm]. Genes: peg.1382. EC 2.7.7.41
- CDP-diacylglycerol synthetase (n-C16:1) (rxn08310): CTP + 1,2-dihexadec-9-enoyl-sn-glycerol 3-phosphate <=> diphosphate + CDP-1,2-dihexadec-9-enoylglycerol [cytoplasm]. Genes: peg.1382. EC 2.7.7.41
- CDP-diacylglycerol synthetase (n-C18:0) (rxn08311): CTP + 1,2-dioctadecanoyl-sn-glycerol 3-phosphate <=> diphosphate + 1,2-dioctadecanoyl-sn-glycero-3-cytidine 5'-diphosphate [cytoplasm]. Genes: peg.1382. EC 2.7.7.41
- CDP-diacylglycerol synthetase (n-C18:1) (rxn08312): CTP + 1,2-dioctadec-11-enoyl-sn-glycerol 3-phosphate <=> diphosphate + CDP-1,2-dioctadec-11-enoylglycerol [cytoplasm]. Genes: peg.1382. EC 2.7.7.41
- ATP:dGMP phosphotransferase (rxn01509): ADP + dGDP <=> ATP + dGMP [cytoplasm]. Genes: peg.1673. EC 2.7.4.8
- ATP:GMP phosphotransferase (rxn00239): GMP + ATP <=> GDP + ADP [cytoplasm]. Genes: peg.1673. EC 2.7.4.8
- Guanylate kinase (rxn09562): GMP + dATP <=> GDP + dADP [cytoplasm]. Genes: peg.1673. EC 2.7.4.8
- ATP:GTP 3'-diphosphotransferase (rxn00303): GTP + ATP <=> AMP + guanosine 3'-diphosphate 5'-triphosphate [cytoplasm]. Genes: peg.722. EC 2.7.6.5
- ATP:4-amino-5-hydroxymethyl-2-methylpyrimidine 5-phosphotransferase (rxn02484): 4-amino-2-methyl-5-(phosphooxymethyl)pyrimidine + ADP + H(+) <=> 4-amino-5-hydroxymethyl-2-methylpyrimidine + ATP [cytoplasm]. Genes: peg.783. EC 2.7.1.49
- ATP:nicotinamide-nucleotide adenylyltransferase (rxn02155): deamido-NAD(+) + diphosphate <=> nicotinate beta-D-ribonucleotide + ATP + H(+) [cytoplasm]. Genes: peg.97. EC 2.7.7.18
- Phosphatidylglycerol synthase (n-C12:0) (rxn09108): CMP + Phosphatidylglycerophosphate (didodecanoyl, n-C12:0) <=> sn-glycerol 3-phosphate + CDP-1,2-didodecanoylglycerol [cytoplasm]. Genes: peg.1841. EC 2.7.8.5
- ATP:UMP phosphotransferase (rxn00119): UDP + ADP <=> UMP + ATP [cytoplasm]. Genes: peg.1588. EC 2.7.4.22
- ATP:uridine 5'-phosphotransferase (rxn00709): uridine + ATP <=> ADP + UMP + H(+) [cytoplasm]. Genes: peg.744. EC 2.7.1.48
- GTP:uridine 5'-phosphotransferase (rxn00713): uridine + GTP <=> GDP + UMP + H(+) [cytoplasm]. Genes: peg.744. EC 2.7.1.48
- UTP:cytidine 5'-phosphotransferase (rxn00368): UTP + cytidine <=> UDP + CMP + H(+) [cytoplasm]. Genes: peg.744. EC 2.7.1.48
- ITP:cytidine 5'-phosphotransferase (rxn00707): CMP + IDP + H(+) <=> ITP + cytidine [cytoplasm]. Genes: peg.1426. EC 2.7.1.48
- ATP:D-ribose-5-phosphate diphosphotransferase (rxn00770): alpha-D-ribofuranose 5-phosphate + ATP <=> 5-phospho-alpha-D-ribose 1-diphosphate + AMP + 3 H(+) [cytoplasm]. Genes: peg.1612. EC 2.7.6.1
- ITP:uridine 5'-phosphotransferase (rxn00715): uridine + ITP <=> IDP + UMP + H(+) [cytoplasm]. Genes: peg.744. EC 2.7.1.48
- ATP:pantetheine-4'-phosphate adenylyltransferase (rxn02175): 3'-dephospho-CoA + diphosphate <=> ATP + H(+) + (R)-4'-phosphopantetheine [cytoplasm]. Genes: peg.734. EC 2.7.7.3
- ATP:CMP phosphotransferase (rxn00364): CDP + ADP <=> CMP + ATP [cytoplasm]. Genes: peg.1426. EC 2.7.4.25
- CDP-diacylglycerol synthetase (n-C12:0) (rxn08306): CTP + 1,2-didodecanoyl-sn-glycerol 3-phosphate <=> diphosphate + CDP-1,2-didodecanoylglycerol [cytoplasm]. Genes: peg.1382. EC 2.7.7.41
- ATP:dephospho-CoA 3'-phosphotransferase (rxn00100): 3'-dephospho-CoA + ATP => ADP + CoA + H(+) [cytoplasm]. Genes: peg.1372. EC 2.7.1.24
- ATP:3-phospho-D-glycerate 1-phosphotransferase (rxn01100): (2R)-3-phospho-glyceroyl phosphate + ADP <=> ATP + (2R)-3-phosphoglycerate [cytoplasm]. Genes: peg.682. EC 2.7.2.3
- ATP:D-galactose 1-phosphotransferase (rxn00808): D-galactose + ATP <=> ADP + alpha-D-galactose 1-phosphate + H(+) [cytoplasm]. Genes: peg.1179. EC 2.7.1.6
- ATP:glycerol 3-phosphotransferase (rxn00615): ADP + sn-glycerol 3-phosphate + H(+) <=> ATP + glycerol [cytoplasm]. Genes: peg.1414 or peg.944. EC 2.7.1.30
- ATP:D-Gluconate 6-phosphotransferase (rxn01275): ADP + 6-phospho-D-gluconate + H(+) <=> D-gluconate + ATP [cytoplasm]. Genes: peg.437. EC 2.7.1.12
- diphosphate:D-fructose-6-phosphate 1-phosphotransferase (rxn00551): beta-D-fructose 6-phosphate + diphosphate <=> beta-D-fructose 1,6-bisphosphate + H(+) + phosphate [cytoplasm]. Genes: peg.285. EC 2.7.1.90
- dTTP:alpha-D-glucose-1-phosphate thymidylyltransferase (rxn01675): diphosphate + dTDP-alpha-D-glucose <=> alpha-D-glucose 1-phosphate + H(+) + dTTP [cytoplasm]. EC 2.7.7.24
- ATP:2-dehydro-3-deoxy-D-gluconate 6-phosphotransferase (rxn01123): ADP + 2-dehydro-3-deoxy-6-phospho-D-gluconate + H(+) <=> 2-dehydro-3-deoxy-D-gluconate + ATP [cytoplasm]. Genes: peg.67. EC 2.7.1.45
- UTP:alpha-D-galactose-1-phosphate uridylyltransferase (rxn00355): UTP + alpha-D-galactose 1-phosphate + H(+) <=> UDP-alpha-D-galactose + diphosphate [cytoplasm]. Genes: peg.1180 or peg.888. EC 2.7.7.10, 2.7.7.64, 2.7.7.9
- ATP:alpha-D-glucose-1-phosphate adenylyltransferase (rxn00695): diphosphate + ADP-alpha-D-glucose <=> alpha-D-glucose 1-phosphate + ATP + H(+) [cytoplasm]. Genes: peg.237 and peg.238. EC 2.7.7.27
- ATP:D-tagatose-6-phosphate 1-phosphotransferase (rxn02314): D-tagatofuranose 6-phosphate + ATP <=> ADP + D-tagatofuranose 1,6-bisphosphate + H(+) [cytoplasm]. Genes: peg.208 or peg.821. EC 2.7.1.144
- ATP:D-fructose-6-phosphate 1-phosphotransferase (rxn00545): beta-D-fructose 6-phosphate + ATP <=> ADP + beta-D-fructose 1,6-bisphosphate + H(+) [cytoplasm]. Genes: peg.208. EC 2.7.1.11
- ATP:D-xylulose 5-phosphotransferase (rxn01199): ADP + D-xylulose 5-phosphate + H(+) <=> ATP + alpha-D-xylulofuranose [cytoplasm]. Genes: peg.116. EC 2.7.1.17
- ATP:D-fructose-1-phosphate 6-phosphotransferase (rxn01492): ADP + beta-D-fructose 1,6-bisphosphate + H(+) <=> beta-D-fructose 1-phosphate + ATP [cytoplasm]. Genes: peg.821. EC 2.7.1.56
- CTP:3-deoxy-D-manno-octulosonate cytidylyltransferase (rxn02405): CTP + 3-deoxy-D-manno-octulosonate => diphosphate + CMP-3-deoxy-beta-D-manno-octulosonate [cytoplasm]. EC 2.7.7.38
- R02750 (rxn01987): ADP + 2-deoxy-D-ribose 5-phosphate + H(+) <=> ATP + 2-deoxy-D-ribose [cytoplasm]. Genes: peg.952. EC 2.7.1.15, 2.7.1.229
- UTP:alpha-D-glucose-1-phosphate uridylyltransferase (rxn00213): UTP + alpha-D-glucose 1-phosphate + H(+) <=> diphosphate + UDP-alpha-D-glucose [cytoplasm]. Genes: peg.855. EC 2.7.7.9
- ATP:L-rhamnulose 1-phosphotransferase (rxn02161): ADP + L-rhamnulose 1-phosphate + H(+) <=> L-rhamnulose + ATP [cytoplasm]. Genes: peg.1063. EC 2.7.1.5
- ATP:D-ribose 5-phosphotransferase (rxn00772): ADP + alpha-D-ribofuranose 5-phosphate <=> D-ribose + ATP + H(+) [cytoplasm]. Genes: peg.952. EC 2.7.1.15
- ATP:cytidine 5'-phosphotransferase (rxn00365): CMP + ADP + H(+) <=> cytidine + ATP [cytoplasm]. Genes: peg.744. EC 2.7.1.48
- GTP:cytidine 5'-phosphotransferase (rxn00369): GDP + CMP + H(+) <=> GTP + cytidine [cytoplasm]. Genes: peg.744. EC 2.7.1.48
- ATP:D-glucose 6-phosphotransferase (rxn00216): ADP + D-glucose 6-phosphate + H(+) <=> D-glucose + ATP [cytoplasm]. Genes: peg.1453. EC 2.7.1.2, 2.7.1.1
- ATP:D-glycero-beta-D-manno-heptose 1-phosphate adenylyltransferase (rxn03916): ADP-D-glycero-beta-D-manno-heptose + diphosphate <=> D-glycero-beta-D-manno-heptose 1-phosphate + ATP + H(+) [cytoplasm]. EC 2.7.7.70
- ATP:riboflavin 5'-phosphotransferase (rxn00392): ADP + FMN <=> ATP + 2 H(+) + riboflavin [cytoplasm]. Genes: peg.850. EC 2.7.1.26
- ATP:FMN adenylyltransferase (rxn00122): FMN + ATP + H(+) => diphosphate + FAD [cytoplasm]. Genes: peg.850. EC 2.7.7.2
- ATP:N-acetyl-L-glutamate 5-phosphotransferase (rxn01917): ADP + N-acetyl-L-glutamyl 5-phosphate <=> ATP + N-acetyl-L-glutamate [cytoplasm]. Genes: peg.1765. EC 2.7.2.8
- ATP:L-aspartate 4-phosphotransferase (rxn00337): ADP + 4-phospho-L-aspartate <=> L-aspartate + ATP [cytoplasm]. Genes: peg.1502 or peg.541. EC 2.7.2.4
- ATP:acetate phosphotransferase (rxn00225): ADP + acetyl phosphate <=> ATP + acetate [cytoplasm]. Genes: peg.271. EC 2.7.2.1
- ATP:AMP phosphotransferase (rxn00097): 2 ADP <=> AMP + ATP [cytoplasm]. Genes: peg.1463. EC 2.7.4.3
- adenylate kinase (Inorganic triphosphate) (rxn10052): ADP + diphosphate <=> AMP + H(+) + triphosphate [cytoplasm]. Genes: peg.1463. EC 2.7.4.3
- ATP:nicotinamide-nucleotide adenylyltransferase (rxn00105): diphosphate + NAD(+) <=> ATP + H(+) + beta-nicotinamide D-ribonucleotide [cytoplasm]. Genes: peg.97. EC 2.7.7.1, 2.7.7.18
- ATP:propanoate phosphotransferase (rxn00985): propanoate + ATP <=> ADP + propanoyl phosphate [cytoplasm]. Genes: peg.271. EC 2.7.2.15, 2.7.2.1
- ATP:dAMP phosphotransferase (rxn01127): ADP + dADP <=> ATP + dAMP [cytoplasm]. Genes: peg.1463. EC 2.7.4.3, 2.7.4.4
- ATP:butanoate 1-phosphotransferase (rxn01236): ADP + butanoyl phosphate <=> ATP + butanoate [cytoplasm]. Genes: peg.1736 and peg.1738. EC 2.7.2.7
- ATP:dCMP phosphotransferase (rxn01219): ADP + dCDP <=> ATP + dCMP [cytoplasm]. Genes: peg.1426. EC 2.7.4.25
- diacylglycerol kinase (n-C12:0) (rxn08294): ADP + 1,2-didodecanoyl-sn-glycerol 3-phosphate <=> ATP + 1,2-Diacyl-sn-glycerol (didodecanoyl, n-C12:0) [cytoplasm]. Genes: peg.401. EC 2.7.1.107
- diacylglycerol kinase (n-C14:1) (rxn08296): ADP + 1,2-ditetradec-7-enoyl-sn-glycerol 3-phosphate <=> ATP + 1,2-Diacyl-sn-glycerol (ditetradec-7-enoyl, n-C14:1) [cytoplasm]. Genes: peg.401. EC 2.7.1.107
- diacylglycerol kinase (n-C16:1) (rxn08298): ADP + 1,2-dihexadec-9-enoyl-sn-glycerol 3-phosphate <=> ATP + 1,2-Diacyl-sn-glycerol (dihexadec-9-enoyl, n-C16:1) [cytoplasm]. Genes: peg.401. EC 2.7.1.107
- diacylglycerol kinase (n-C18:1) (rxn08300): ADP + 1,2-dioctadec-11-enoyl-sn-glycerol 3-phosphate <=> ATP + 1,2-Diacyl-sn-glycerol (dioctadec-11-enoyl, n-C18:1) [cytoplasm]. Genes: peg.401. EC 2.7.1.107
- ATP:dTMP phosphotransferase (rxn01513): ADP + dTDP <=> ATP + dTMP [cytoplasm]. Genes: peg.1089. EC 2.7.4.9
- ATP:deoxyuridine 5'-phosphotransferase (rxn01518): ADP + H(+) + dUMP <=> ATP + 2'-deoxyuridine [cytoplasm]. Genes: peg.395. EC 2.7.1.21
